Carbohydrate-active enzymes of one genome, by CAZy family (locus or protein name [GenBank protein]).
Glycoside Hydrolases (GH) in 61 proteins; GlycosylTransferases (GT) in 56 proteins; Carbohydrate Esterases (CE) in 5 proteins; Carbohydrate-Binding Modules (CBM) in 9 proteins

GH2
  LZK80_02585 [UIK11359.1]
  LZK80_14605 [UIK09305.1]
GH3
  LZK80_11105 (NagZ) [UIK12711.1]
  LZK80_25570 [UIK13482.1]
  LZK80_23555 [UIK10712.1]
  LZK80_38595 [UIK14758.1]
GH4
  LZK80_27385 [UIK13331.1]
  LZK80_35795 [UIK15162.1]
GH5
  LZK80_06740 [UIK12018.1]
  LZK80_01215 [UIK11138.1]
GH8
  LZK80_08870 [UIK12363.1]
GH10
  LZK80_19450 [UIK10070.1]
GH12
  LZK80_33055 (fragment) [UIK14403.1]
GH13
  LZK80_12730 (fragment) [UIK12973.1]
  LZK80_18935 [UIK09988.1]
  LZK80_12725 (fragment) [UIK12972.1]
GH15
  LZK80_15410 [UIK09437.1]
  LZK80_37265 [UIK14557.1]
GH19
  LZK80_07615 [UIK12163.1]
GH20
  LZK80_26000 [UIK13547.1]
  LZK80_22090 [UIK10478.1]
GH23
  LZK80_17720 [UIK09790.1]
  LZK80_10910 [UIK12686.1]
  LZK80_11410 [UIK12769.1]
GH25
  LZK80_08310 [UIK12273.1]
  LZK80_17765 [UIK09796.1]
  LZK80_13510 [UIK09135.1]
GH26
  LZK80_00405 [UIK11005.1]
GH29
  LZK80_30060 [UIK13786.1]
GH32
  LZK80_28410 [UIK13914.1]
GH33
  LZK80_27830 [UIK13844.1]
GH39
  LZK80_23225 [UIK10660.1]
  LZK80_30020 [UIK13781.1]
GH42
  LZK80_16215 [UIK09566.1]
GH43+CBM91
  LZK80_14585 [UIK09301.1]
GH63
  LZK80_35895 [UIK15180.1]
GH73
  LZK80_09710 [UIK12493.1]
GH78
  LZK80_30130 [UIK13797.1]
GH88
  LZK80_34195 [UIK14933.1]
GH94
  LZK80_26045 [UIK13554.1]
GH103
  LZK80_00670 [UIK11047.1]
  LZK80_21360 [UIK10364.1]
  LZK80_24855 [UIK13157.1]
GH105
  LZK80_34310 [UIK14946.1]
GH127
  LZK80_23010 [UIK10625.1]
  LZK80_30100 [UIK13792.1]
GH144
  LZK80_22390 [UIK10531.1]
  LZK80_24190 [UIK10820.1]
GH154
  LZK80_34175 [UIK14930.1]
GHnc
  LZK80_15810 [UIK09504.1]
  LZK80_29050 [UIK13633.1]
  LZK80_37360 [UIK14575.1]
  LZK80_19530 [UIK10082.1]
  LZK80_03130 [UIK11451.1]
  LZK80_03955 [UIK13004.1]
GHnc+GH13
  LZK80_34400 [UIK14959.1]
GT1
  LZK80_26790 [UIK13239.1]
  LZK80_19505 (fragment) [UIK10078.1]
  LZK80_19510 (fragment) [UIK10079.1]
  LZK80_26780 [UIK13237.1]
GT2
  LZK80_06730 [UIK12016.1]
  LZK80_19370 [UIK10057.1]
  LZK80_07920 [UIK12209.1]
  LZK80_19495 [UIK10076.1]
  LZK80_29070 (fragment) [UIK13637.1]
  LZK80_04330 [UIK11646.1]
  LZK80_00395 [UIK11003.1]
  LZK80_06705 [UIK12011.1]
  LZK80_08860 (BcsA) [UIK12361.1]
  LZK80_29065 (fragment) [UIK13636.1]
  LZK80_28195 [UIK13888.1]
  LZK80_04365 [UIK11652.1]
  LZK80_19390 [UIK10058.1]
  LZK80_19490 [UIK10075.1]
  LZK80_04325 [UIK11645.1]
GT4
  LZK80_20340 [UIK10206.1]
  LZK80_04340 (fragment) [UIK11648.1]
  LZK80_28200 [UIK13889.1]
  LZK80_26785 [UIK13238.1]
  LZK80_26900 [UIK13256.1]
  LZK80_24245 [UIK10829.1]
  LZK80_03590 [UIK11525.1]
  LZK80_06710 [UIK12012.1]
  LZK80_24235 [UIK10828.1]
  LZK80_04335 (fragment) [UIK11647.1]
  LZK80_28205 [UIK13890.1]
  LZK80_20335 [UIK10205.1]
  LZK80_08955 [UIK12374.1]
  LZK80_18990 [UIK09996.1]
  LZK80_18335 [UIK09889.1]
GT5
  LZK80_21550 (GlgA) [UIK10396.1]
GT8
  LZK80_20805 [UIK10271.1]
  LZK80_18420 [UIK09904.1]
  LZK80_20380 [UIK10213.1]
GT19
  LZK80_11985 (LpxB) [UIK12857.1]
GT20
  LZK80_28285 (OtsA) [UIK13902.1]
GT25
  LZK80_06120 (fragment) [UIK11930.1]
GT26
  LZK80_04030 [UIK11601.1]
GT28
  LZK80_17650 (MurG) [UIK09782.1]
GT30
  LZK80_04840 (WaaA) [UIK11714.1]
GT35
  LZK80_21535 [UIK10393.1]
GT51
  LZK80_07455 [UIK12138.1]
  LZK80_26655 (PbpC) [UIK13217.1]
  LZK80_09430 [UIK12444.1]
  LZK80_24455 (MtgA) [UIK10862.1]
GT83
  LZK80_07925 [UIK12210.1]
  LZK80_07915 [UIK12208.1]
GT102
  LZK80_11685 [UIK12816.1]
GT119
  LZK80_17655 (FtsW) [UIK09783.1]
GTnc
  LZK80_20385 [UIK10214.1]
  LZK80_20360 [UIK10209.1]
  LZK80_04995 [UIK11741.1]
CE4
  LZK80_08515 [UIK12309.1]
  LZK80_19190 (PuuE) [UIK10032.1]
  LZK80_31330 (NodB) [UIK14289.1]
CE9
  LZK80_24320 (NagA) [UIK10841.1]
CE11
  LZK80_17600 (LpxC) [UIK09776.1]
CBM48+GH13
  LZK80_21540 (GlgB) [UIK10394.1]
  LZK80_21560 (GlgX) [UIK10398.1]
  LZK80_34460 (TreZ) [UIK15275.1]
  LZK80_27680 (GlgX) [UIK13369.1]
CBM50
  LZK80_21325 [UIK10358.1]
  LZK80_11255 [UIK12738.1]
  LZK80_08265 [UIK12264.1]
CBM50+CBM50
  LZK80_11150 [UIK12719.1]

This is Rhizobium leguminosarum Ta9k.